Leukotriene B4 biosynthesis in Maylandia zebra

Class: Lipid metabolism. Proteins placed by automatic annotation (unreviewed entries).

Member: leukotriene-A4 hydrolase (EC 3.3.2.6). Genes: ENSMZEG00005014990.1 (A0A3P9CCG2)
  leukotriene A4 + H2O = leukotriene B4 [RHEA:22324]
